7,8-dihydroneopterin triphosphate biosynthesis in Tenacibaculum caenipelagi

Class: Cofactor biosynthesis. Proteins placed by automatic annotation (unreviewed entries).

Sub-pathway: 7,8-dihydroneopterin triphosphate from GTP
Step 1 of 1: GTP cyclohydrolase I (EC 3.5.4.16). Genes: folE (DFQ07_2353, A0A4R6TES8)
  GTP + H2O = 7,8-dihydroneopterin 3'-triphosphate + formate + H(+) [RHEA:17473]
